A KEGG organism pathway
Organism: Pseudalgibacter alginicilyticus (Prokaryotes > Bacteria > Bacteroidota > Pseudalgibacter)
The steps and any description are KEGG's general ones. This genome's genes are matched to them by orthology.

Reaction sequence 1:
1) Sulfate <=> Adenylyl sulfate. ATP + Sulfate <=> Diphosphate + Adenylyl sulfate (R00529, EC 2.7.7.4). Catalysed by sulfate adenylyltransferase subunit 1: APS56_07400; sulfate adenylyltransferase subunit 2: APS56_07405.
2) Adenylyl sulfate => 3'-Phosphoadenylyl sulfate. ATP + Adenylyl sulfate <=> ADP + 3'-Phosphoadenylyl sulfate (R00509, EC 2.7.1.25). Catalysed by adenylylsulfate kinase: APS56_05395.
3) 3'-Phosphoadenylyl sulfate => Sulfite. Thioredoxin + 3'-Phosphoadenylyl sulfate <=> Thioredoxin disulfide + Sulfite + Adenosine 3',5'-bisphosphate (R02021, EC 1.8.4.8). Catalysed by phosphoadenosine phosphosulfate reductase: APS56_07410.
4) Sulfite <=> Hydrogen sulfide. Hydrogen sulfide + 3 NADP+ + 3 H2O <=> Sulfite + 3 NADPH + 3 H+ (R00858, EC 1.8.1.2). Catalysed by sulfite reductase (NADPH) flavoprotein alpha-component: APS56_11580. Alternatively: Hydrogen sulfide + 6 Oxidized ferredoxin + 3 H2O <=> Sulfite + 6 Reduced ferredoxin + 6 H+ (R00859, EC 1.8.7.1). Catalysed by sulfite reductase (ferredoxin): APS56_07395.

Further reactions:
- L-Serine => O-Acetyl-L-serine. L-Serine + Acetyl-CoA <=> O-Acetyl-L-serine + CoA (R00586, EC 2.3.1.30). Catalysed by serine O-acetyltransferase: APS56_07375.
- Thiosulfate => Tetrathionate. 2 Thiosulfate + Decylubiquinone <=> Tetrathionate + Decylubiquinol (R07177, EC 1.8.5.2). Catalysed by thiosulfate dehydrogenase (quinone): APS56_05465.
- 3'-Phosphoadenylyl sulfate => Adenylyl sulfate. 3'-Phosphoadenylyl sulfate + H2O <=> Adenylyl sulfate + Orthophosphate (R00508, EC 3.1.3.7). Catalysed by 3'(2'), 5'-bisphosphate nucleotidase: APS56_05400; bifunctional oligoribonuclease and PAP phosphatase NrnA: APS56_14395.
- O-Succinyl-L-homoserine + Hydrogen sulfide => Succinate + L-Homocysteine. O-Succinyl-L-homoserine + Hydrogen sulfide <=> L-Homocysteine + Succinate (R01288, EC 2.5.1.-). Catalysed by O-succinylhomoserine sulfhydrylase: APS56_07425.
- Thiosulfate => Sulfite. Thiosulfate + Cyanide ion <=> Sulfite + Thiocyanate (R01931, EC 2.8.1.1). Catalysed by thiosulfate/3-mercaptopyruvate sulfurtransferase: APS56_02335.

The pathway described above: Sulfur metabolism - Pseudalgibacter alginicilyticus
KEGG pathway ahz00920
Class: Metabolism > Energy metabolism

Sulfur is an essential element for life and the metabolism of organic sulfur compounds plays an important role in the global sulfur cycle. Sulfur occurs in various oxidation states ranging from +6 in sulfate to -2 in sulfide (H2S). Sulfate reduction can occur in both an energy consuming assimilatory pathway and an energy producing dissimilatory pathway. The assimilatory pathway, which is found in a wide range of organisms, produces reduced sulfur compounds for the biosynthesis of S-containing amino acids and does not lead to direct excretion of sulfide. In the dissimilatory pathway, which is restricted to obligatory anaerobic bacterial and archaeal lineages, sulfate (or sulfur) is the terminal electron acceptor of the respiratory chain producing large quantities of inorganic sulfide. Both pathways start from the activation of sulfate by reaction with ATP to form adenylyl sulfate (APS). In the assimilatory pathway APS is converted to 3'-phosphoadenylyl sulfate (PAPS) and then reduced to sulfite, and sulfite is further reduced to sulfide by the assimilatory sulfite reductase. In the dissimilatory pathway APS is directly reduced to sulfite, and sulfite is further reduced to sulfide by the dissimilatory sulfite reductase. The capacity for oxidation of sulfur is quite widespread among bacteria and archaea, comprising phototrophs and chemolithoautotrophs. The SOX (sulfur-oxidation) system is a well-known sulfur oxidation pathway and is found in both photosynthetic and non-photosynthetic sulfur-oxidizing bacteria. Green sulfur bacteria and purple sulfur bacteria carry out anoxygenic photosynthesis with reduced sulfur compounds such as sulfide and elemental sulfur, as well as thiosulfate (in some species with the SOX system), as the electron donor for photoautotrophic growth. In some chemolithoautotrophic sulfur oxidizers (such as Thiobacillus denitrificans), it has been suggested that dissimilatory sulfur reduction enzymes operate in the reverse direction, forming a sulfur oxidation pathway from sulfite to APS and then to sulfate.

Modules complete in this genome:
- Assimilatory sulfate reduction, sulfate => H2S (M00176)
